Chorismate biosynthesis in Adhaeribacter radiodurans

Class: Metabolic intermediate biosynthesis. Proteins placed by automatic annotation (unreviewed entries).

Sub-pathway: chorismate from D-erythrose 4-phosphate and phosphoenolpyruvate
Step 3 of 7: 3-dehydroquinate dehydratase (EC 4.2.1.10). Genes: aroQ (HUW48_07860, A0A7L7L589)
  3-dehydroquinate = 3-dehydroshikimate + H2O [RHEA:21096]
Step 5 of 7: shikimate kinase (EC 2.7.1.71). Genes: aroK (HUW48_18260, A0A7L7LAJ1)
  shikimate + ATP = 3-phosphoshikimate + ADP + H(+) [RHEA:13121]
Step 6 of 7: 3-phosphoshikimate 1-carboxyvinyltransferase (EC 2.5.1.19). Genes: aroA (HUW48_15045, A0A7L7L8X7)
  3-phosphoshikimate + phosphoenolpyruvate = 5-O-(1-carboxyvinyl)-3-phosphoshikimate + phosphate [RHEA:21256]
Step 7 of 7: chorismate synthase (EC 4.2.3.5). Genes: aroC (HUW48_15920, A0A7L7LA62)
  5-O-(1-carboxyvinyl)-3-phosphoshikimate = chorismate + phosphate [RHEA:21020]
